NAD(+) biosynthesis in Blastopirellula marina DSM 3645

Class: Cofactor biosynthesis. Proteins placed by automatic annotation (unreviewed entries).

Sub-pathway: iminoaspartate from L-aspartate (oxidase route)
Step 1 of 1: L-aspartate oxidase (EC 1.4.3.16). Genes: DSM3645_21574 (A3ZU71)
  L-aspartate + O2 = iminosuccinate + H2O2 [RHEA:25876]

Sub-pathway: nicotinate D-ribonucleotide from nicotinate
Step 1 of 1: nicotinate phosphoribosyltransferase (EC 6.3.4.21). Genes: DSM3645_04870 (A4A2K7)
  5-phospho-alpha-D-ribose 1-diphosphate + nicotinate + ATP + H2O = nicotinate beta-D-ribonucleotide + ADP + phosphate + diphosphate [RHEA:36163]

Sub-pathway: quinolinate from iminoaspartate
Step 1 of 1: quinolinate synthase (EC 2.5.1.72). Genes: nadA (DSM3645_08342, A3ZKV9)
  iminosuccinate + dihydroxyacetone phosphate = quinolinate + phosphate + 2 H2O + H(+) [RHEA:25888]

Sub-pathway: nicotinate D-ribonucleotide from quinolinate
Step 1 of 1: nicotinate-nucleotide diphosphorylase (carboxylating) (EC 2.4.2.19). Genes: DSM3645_24290 (A3ZUU9)
  nicotinate beta-D-ribonucleotide + CO2 + diphosphate = quinolinate + 5-phospho-alpha-D-ribose 1-diphosphate + 2 H(+) [RHEA:12733]

Sub-pathway: deamido-NAD(+) from nicotinate D-ribonucleotide
Step 1 of 1: nicotinate-nucleotide adenylyltransferase (EC 2.7.7.18). Genes: nadD (DSM3645_22566, A3ZPV0)
  nicotinate beta-D-ribonucleotide + ATP + H(+) = deamido-NAD(+) + diphosphate [RHEA:22860]

Sub-pathway: NAD(+) from deamido-NAD(+) (L-Gln route)
Step 1 of 1: NAD(+) synthase (glutamine-hydrolyzing) (EC 6.3.5.1). Genes: nadE (DSM3645_25844, A3ZW82)
  deamido-NAD(+) + L-glutamine + ATP + H2O = L-glutamate + AMP + diphosphate + NAD(+) + H(+) [RHEA:24384]
